Clusters of the STRING functional association network
Organism: Tilletiopsis washingtonensis

Aromatic amino acid family biosynthetic process, and Histidine metabolic process: FA09DRAFT_332924, FA09DRAFT_323816, FA09DRAFT_332621, FA09DRAFT_323607, FA09DRAFT_331234, FA09DRAFT_332401, FA09DRAFT_330678, FA09DRAFT_310474, FA09DRAFT_330676, FA09DRAFT_331572, FA09DRAFT_41407, FA09DRAFT_339401, FA09DRAFT_329254, FA09DRAFT_306542, FA09DRAFT_329341, FA09DRAFT_359085, FA09DRAFT_345354, FA09DRAFT_328881, FA09DRAFT_327823, FA09DRAFT_328528, FA09DRAFT_337307, FA09DRAFT_328127, FA09DRAFT_327386
Aromatic amino acid family biosynthetic process: FA09DRAFT_323816, FA09DRAFT_332621, FA09DRAFT_331234, FA09DRAFT_332401, FA09DRAFT_330678, FA09DRAFT_306542, FA09DRAFT_345354, FA09DRAFT_328528, FA09DRAFT_337307, FA09DRAFT_327386
Tryptophan biosynthetic process: FA09DRAFT_323816, FA09DRAFT_330678, FA09DRAFT_345354, FA09DRAFT_328528, FA09DRAFT_337307
Histidine metabolic process: FA09DRAFT_332924, FA09DRAFT_323607, FA09DRAFT_330676, FA09DRAFT_359085, FA09DRAFT_327823, FA09DRAFT_328127
Mixed, incl. Glutamine family amino acid metabolic process, and Peptidase dimerisation domain: FA09DRAFT_344590, FA09DRAFT_335616, FA09DRAFT_331761, FA09DRAFT_332183, FA09DRAFT_331621, FA09DRAFT_323246, FA09DRAFT_332509, FA09DRAFT_331177, FA09DRAFT_362561, FA09DRAFT_344202, FA09DRAFT_326087, FA09DRAFT_286600, FA09DRAFT_310340, FA09DRAFT_310114, FA09DRAFT_361979, FA09DRAFT_138617, FA09DRAFT_361745, FA09DRAFT_330527, FA09DRAFT_330994, FA09DRAFT_330828, FA09DRAFT_339556, FA09DRAFT_330667, FA09DRAFT_330363, FA09DRAFT_331100, FA09DRAFT_287916, FA09DRAFT_343311, FA09DRAFT_330871, FA09DRAFT_36849, FA09DRAFT_360402, FA09DRAFT_329429, FA09DRAFT_329052, FA09DRAFT_318774, FA09DRAFT_359404, FA09DRAFT_328907, FA09DRAFT_329110, FA09DRAFT_223870, FA09DRAFT_316737, FA09DRAFT_328450, FA09DRAFT_328457, FA09DRAFT_316192, FA09DRAFT_259005, FA09DRAFT_293050, FA09DRAFT_327855, FA09DRAFT_327985, FA09DRAFT_342318, FA09DRAFT_358274
Mixed, incl. Conidium formation, and HECT domain: FA09DRAFT_340486, FA09DRAFT_338317, FA09DRAFT_324474, FA09DRAFT_313779, FA09DRAFT_328577
Glutamine family amino acid metabolic process, and Peptidase dimerisation domain: FA09DRAFT_344590, FA09DRAFT_335616, FA09DRAFT_331761, FA09DRAFT_331621, FA09DRAFT_332509, FA09DRAFT_331177, FA09DRAFT_362561, FA09DRAFT_344202, FA09DRAFT_326087, FA09DRAFT_286600, FA09DRAFT_310340, FA09DRAFT_361979, FA09DRAFT_138617, FA09DRAFT_361745, FA09DRAFT_330527, FA09DRAFT_330994, FA09DRAFT_330828, FA09DRAFT_339556, FA09DRAFT_330667, FA09DRAFT_330363, FA09DRAFT_331100, FA09DRAFT_343311, FA09DRAFT_330871, FA09DRAFT_360402, FA09DRAFT_329429, FA09DRAFT_329052, FA09DRAFT_318774, FA09DRAFT_359404, FA09DRAFT_329110, FA09DRAFT_223870, FA09DRAFT_328450, FA09DRAFT_328457, FA09DRAFT_259005, FA09DRAFT_293050, FA09DRAFT_327855, FA09DRAFT_342318, FA09DRAFT_358274
Glutamine family amino acid biosynthetic process, and Glutamine family amino acid catabolic process: FA09DRAFT_344590, FA09DRAFT_335616, FA09DRAFT_331621, FA09DRAFT_332509, FA09DRAFT_331177, FA09DRAFT_362561, FA09DRAFT_344202, FA09DRAFT_326087, FA09DRAFT_286600, FA09DRAFT_310340, FA09DRAFT_361979, FA09DRAFT_330527, FA09DRAFT_330994, FA09DRAFT_330828, FA09DRAFT_339556, FA09DRAFT_330667, FA09DRAFT_330363, FA09DRAFT_331100, FA09DRAFT_343311, FA09DRAFT_329429, FA09DRAFT_329052, FA09DRAFT_318774, FA09DRAFT_359404, FA09DRAFT_329110, FA09DRAFT_223870, FA09DRAFT_328450, FA09DRAFT_259005, FA09DRAFT_293050, FA09DRAFT_327855, FA09DRAFT_342318, FA09DRAFT_358274
Alanine, aspartate and glutamate metabolism, and Proline metabolic process: FA09DRAFT_344590, FA09DRAFT_331621, FA09DRAFT_344202, FA09DRAFT_326087, FA09DRAFT_286600, FA09DRAFT_361979, FA09DRAFT_330828, FA09DRAFT_339556, FA09DRAFT_330667, FA09DRAFT_330363, FA09DRAFT_329429, FA09DRAFT_329052, FA09DRAFT_318774, FA09DRAFT_359404, FA09DRAFT_329110, FA09DRAFT_328450, FA09DRAFT_293050, FA09DRAFT_327855
Alanine, aspartate and glutamate metabolism, and Electron transport from NADPH to Ferredoxin: FA09DRAFT_344590, FA09DRAFT_331621, FA09DRAFT_326087, FA09DRAFT_361979, FA09DRAFT_330828, FA09DRAFT_339556, FA09DRAFT_330667, FA09DRAFT_330363, FA09DRAFT_329052, FA09DRAFT_318774, FA09DRAFT_329110, FA09DRAFT_293050, FA09DRAFT_327855
Oxidoreductase activity, acting on the CH-NH2 group of donors, NAD or NADP as acceptor, and Electron transport from NADPH to Ferredoxin: FA09DRAFT_331621, FA09DRAFT_326087, FA09DRAFT_361979, FA09DRAFT_330363, FA09DRAFT_329052, FA09DRAFT_318774
Proline metabolic process: FA09DRAFT_344202, FA09DRAFT_286600, FA09DRAFT_329429, FA09DRAFT_359404, FA09DRAFT_328450
Arginine metabolic process: FA09DRAFT_335616, FA09DRAFT_332509, FA09DRAFT_362561, FA09DRAFT_310340, FA09DRAFT_330994, FA09DRAFT_331100, FA09DRAFT_343311, FA09DRAFT_259005, FA09DRAFT_342318, FA09DRAFT_358274
Arginine biosynthetic process: FA09DRAFT_362561, FA09DRAFT_310340, FA09DRAFT_330994, FA09DRAFT_343311, FA09DRAFT_342318
Asparagine metabolic process, and Aminotransferase class I and II: FA09DRAFT_331761, FA09DRAFT_138617, FA09DRAFT_361745, FA09DRAFT_330871, FA09DRAFT_360402, FA09DRAFT_328457
Mixed, incl. Saccharopine dehydrogenase activity, and Spermidine metabolic process: FA09DRAFT_332183, FA09DRAFT_323246, FA09DRAFT_310114, FA09DRAFT_316737, FA09DRAFT_316192, FA09DRAFT_327985
Mixed, incl. One carbon pool by folate, and Glycine, serine and threonine metabolism: FA09DRAFT_291532, FA09DRAFT_332590, FA09DRAFT_332736, FA09DRAFT_332508, FA09DRAFT_312167, FA09DRAFT_301285, FA09DRAFT_331298, FA09DRAFT_331337, FA09DRAFT_331681, FA09DRAFT_330843, FA09DRAFT_320035, FA09DRAFT_290901, FA09DRAFT_331024, FA09DRAFT_346294, FA09DRAFT_338485, FA09DRAFT_346014, FA09DRAFT_329909, FA09DRAFT_329480, FA09DRAFT_330907, FA09DRAFT_299435, FA09DRAFT_318956, FA09DRAFT_334261, FA09DRAFT_329907, FA09DRAFT_338122, FA09DRAFT_247784, FA09DRAFT_359867, FA09DRAFT_329277, FA09DRAFT_328147, FA09DRAFT_345766, FA09DRAFT_315100, FA09DRAFT_358567, FA09DRAFT_342944, FA09DRAFT_328780, FA09DRAFT_304450, FA09DRAFT_184742, FA09DRAFT_305351, FA09DRAFT_327779, FA09DRAFT_314741, FA09DRAFT_335847, FA09DRAFT_328607, FA09DRAFT_328062, FA09DRAFT_327423, FA09DRAFT_313902, FA09DRAFT_335982, FA09DRAFT_342311, FA09DRAFT_337024, FA09DRAFT_294550, FA09DRAFT_327893
One carbon pool by folate, and Purine ribonucleoside monophosphate biosynthesis: FA09DRAFT_291532, FA09DRAFT_332590, FA09DRAFT_332736, FA09DRAFT_332508, FA09DRAFT_312167, FA09DRAFT_301285, FA09DRAFT_331298, FA09DRAFT_320035, FA09DRAFT_338485, FA09DRAFT_346014, FA09DRAFT_329909, FA09DRAFT_330907, FA09DRAFT_299435, FA09DRAFT_247784, FA09DRAFT_359867, FA09DRAFT_329277, FA09DRAFT_345766, FA09DRAFT_315100, FA09DRAFT_304450, FA09DRAFT_184742, FA09DRAFT_305351, FA09DRAFT_327779, FA09DRAFT_314741, FA09DRAFT_328607, FA09DRAFT_327423, FA09DRAFT_313902, FA09DRAFT_335982, FA09DRAFT_342311
One carbon pool by folate, and Glycine decarboxylation via glycine cleavage system: FA09DRAFT_291532, FA09DRAFT_332590, FA09DRAFT_332736, FA09DRAFT_332508, FA09DRAFT_301285, FA09DRAFT_320035, FA09DRAFT_338485, FA09DRAFT_346014, FA09DRAFT_330907, FA09DRAFT_299435, FA09DRAFT_247784, FA09DRAFT_329277, FA09DRAFT_315100, FA09DRAFT_305351, FA09DRAFT_314741, FA09DRAFT_327423, FA09DRAFT_335982
One carbon pool by folate: FA09DRAFT_291532, FA09DRAFT_332736, FA09DRAFT_320035, FA09DRAFT_338485, FA09DRAFT_346014, FA09DRAFT_299435
Glycine catabolic process, and Methylenetetrahydrofolate reductase: FA09DRAFT_332508, FA09DRAFT_301285, FA09DRAFT_247784, FA09DRAFT_329277, FA09DRAFT_315100, FA09DRAFT_305351, FA09DRAFT_327423, FA09DRAFT_335982
De novo IMP biosynthetic process, and Protein maturation by nickel ion transfer: FA09DRAFT_312167, FA09DRAFT_331298, FA09DRAFT_329909, FA09DRAFT_359867, FA09DRAFT_345766, FA09DRAFT_304450, FA09DRAFT_184742, FA09DRAFT_327779, FA09DRAFT_328607, FA09DRAFT_342311
De novo IMP biosynthetic process: FA09DRAFT_312167, FA09DRAFT_329909, FA09DRAFT_327779, FA09DRAFT_328607, FA09DRAFT_342311
Mixed, incl. FAD dependent oxidoreductase, and FAD/NAD(P)-binding domain: FA09DRAFT_331337, FA09DRAFT_331681, FA09DRAFT_330843, FA09DRAFT_290901, FA09DRAFT_331024, FA09DRAFT_346294, FA09DRAFT_329480, FA09DRAFT_318956, FA09DRAFT_334261, FA09DRAFT_329907, FA09DRAFT_338122, FA09DRAFT_328147, FA09DRAFT_358567, FA09DRAFT_342944, FA09DRAFT_328780, FA09DRAFT_335847, FA09DRAFT_328062, FA09DRAFT_337024, FA09DRAFT_294550, FA09DRAFT_327893
Mixed, incl. Metalloaminopeptidase activity, and FAD dependent oxidoreductase: FA09DRAFT_331681, FA09DRAFT_318956, FA09DRAFT_329907, FA09DRAFT_358567, FA09DRAFT_342944, FA09DRAFT_328780, FA09DRAFT_335847, FA09DRAFT_328062
D-amino-acid oxidase, and Beta-eliminating lyase: FA09DRAFT_290901, FA09DRAFT_346294, FA09DRAFT_338122, FA09DRAFT_328147, FA09DRAFT_327893
Citrate cycle (TCA cycle), and Oxidoreductase activity, acting on the aldehyde or oxo group of donors, disulfide as acceptor: FA09DRAFT_332901, FA09DRAFT_332933, FA09DRAFT_332284, FA09DRAFT_347088, FA09DRAFT_341433, FA09DRAFT_332703, FA09DRAFT_332722, FA09DRAFT_312744, FA09DRAFT_347013, FA09DRAFT_322716, FA09DRAFT_331830, FA09DRAFT_323876, FA09DRAFT_331500, FA09DRAFT_321469, FA09DRAFT_332118, FA09DRAFT_331689, FA09DRAFT_326411, FA09DRAFT_335453, FA09DRAFT_311460, FA09DRAFT_331677, FA09DRAFT_331598, FA09DRAFT_331974, FA09DRAFT_331983, FA09DRAFT_362465, FA09DRAFT_298261, FA09DRAFT_299873, FA09DRAFT_331385, FA09DRAFT_330506, FA09DRAFT_318528, FA09DRAFT_329878, FA09DRAFT_16548, FA09DRAFT_330668, FA09DRAFT_329756, FA09DRAFT_320015, FA09DRAFT_329770, FA09DRAFT_330368, FA09DRAFT_306075, FA09DRAFT_328571, FA09DRAFT_295907, FA09DRAFT_305989, FA09DRAFT_329212, FA09DRAFT_293914, FA09DRAFT_110028, FA09DRAFT_316579, FA09DRAFT_293051, FA09DRAFT_327691, FA09DRAFT_324084, FA09DRAFT_327140, FA09DRAFT_357911, FA09DRAFT_327528, FA09DRAFT_291706
Tricarboxylic acid cycle, and Dicarboxylic acid catabolic process: FA09DRAFT_332901, FA09DRAFT_332933, FA09DRAFT_332284, FA09DRAFT_347088, FA09DRAFT_341433, FA09DRAFT_332703, FA09DRAFT_312744, FA09DRAFT_347013, FA09DRAFT_331500, FA09DRAFT_321469, FA09DRAFT_331689, FA09DRAFT_335453, FA09DRAFT_311460, FA09DRAFT_331677, FA09DRAFT_331598, FA09DRAFT_331974, FA09DRAFT_362465, FA09DRAFT_298261, FA09DRAFT_299873, FA09DRAFT_330506, FA09DRAFT_16548, FA09DRAFT_330668, FA09DRAFT_329756, FA09DRAFT_320015, FA09DRAFT_330368, FA09DRAFT_328571, FA09DRAFT_305989, FA09DRAFT_329212, FA09DRAFT_110028, FA09DRAFT_316579, FA09DRAFT_293051, FA09DRAFT_327691, FA09DRAFT_327140, FA09DRAFT_357911, FA09DRAFT_327528
Tricarboxylic acid cycle, and Dicarboxylic acid catabolic process: FA09DRAFT_332901, FA09DRAFT_347088, FA09DRAFT_341433, FA09DRAFT_332703, FA09DRAFT_312744, FA09DRAFT_347013, FA09DRAFT_331500, FA09DRAFT_321469, FA09DRAFT_331689, FA09DRAFT_335453, FA09DRAFT_311460, FA09DRAFT_331677, FA09DRAFT_331598, FA09DRAFT_331974, FA09DRAFT_362465, FA09DRAFT_298261, FA09DRAFT_299873, FA09DRAFT_330668, FA09DRAFT_329756, FA09DRAFT_320015, FA09DRAFT_330368, FA09DRAFT_328571, FA09DRAFT_305989, FA09DRAFT_329212, FA09DRAFT_316579, FA09DRAFT_293051, FA09DRAFT_327140, FA09DRAFT_327528
Tricarboxylic acid cycle: FA09DRAFT_341433, FA09DRAFT_332703, FA09DRAFT_312744, FA09DRAFT_347013, FA09DRAFT_331500, FA09DRAFT_321469, FA09DRAFT_331689, FA09DRAFT_335453, FA09DRAFT_311460, FA09DRAFT_331677, FA09DRAFT_331598, FA09DRAFT_331974, FA09DRAFT_362465, FA09DRAFT_298261, FA09DRAFT_299873, FA09DRAFT_330668, FA09DRAFT_329756, FA09DRAFT_330368, FA09DRAFT_305989, FA09DRAFT_329212, FA09DRAFT_327140
Tricarboxylic acid cycle, and Aspartate metabolic process: FA09DRAFT_312744, FA09DRAFT_347013, FA09DRAFT_331500, FA09DRAFT_335453, FA09DRAFT_311460, FA09DRAFT_331598, FA09DRAFT_362465, FA09DRAFT_298261, FA09DRAFT_329756, FA09DRAFT_305989, FA09DRAFT_327140
Malate metabolic process, and Aspartate metabolic process: FA09DRAFT_312744, FA09DRAFT_331500, FA09DRAFT_335453, FA09DRAFT_331598, FA09DRAFT_329756, FA09DRAFT_327140
Fumarate reductase complex, and succinyl-CoA metabolic process: FA09DRAFT_321469, FA09DRAFT_331689, FA09DRAFT_331677, FA09DRAFT_299873, FA09DRAFT_330668, FA09DRAFT_330368
Transcription elongation factor complex, and RNA polymerase II, core complex: FA09DRAFT_323758, FA09DRAFT_323593, FA09DRAFT_161535, FA09DRAFT_332070, FA09DRAFT_363125, FA09DRAFT_363303, FA09DRAFT_332909, FA09DRAFT_302297, FA09DRAFT_339943, FA09DRAFT_331332, FA09DRAFT_331850, FA09DRAFT_140940, FA09DRAFT_361852, FA09DRAFT_321157, FA09DRAFT_321171, FA09DRAFT_331098, FA09DRAFT_330143, FA09DRAFT_329275, FA09DRAFT_329518, FA09DRAFT_295740, FA09DRAFT_295566, FA09DRAFT_295720, FA09DRAFT_316267, FA09DRAFT_295188, FA09DRAFT_201176, FA09DRAFT_328422, FA09DRAFT_325234, FA09DRAFT_329010, FA09DRAFT_337782, FA09DRAFT_327505, FA09DRAFT_345289, FA09DRAFT_293244, FA09DRAFT_304253, FA09DRAFT_336162, FA09DRAFT_358257, FA09DRAFT_292578
Mixed, incl. ICL/PEPM domain, and Glyoxylate cycle: FA09DRAFT_347088, FA09DRAFT_320015, FA09DRAFT_328571, FA09DRAFT_316579, FA09DRAFT_293051, FA09DRAFT_327528
Transcription elongation factor complex, and RNA polymerase II, core complex: FA09DRAFT_323758, FA09DRAFT_323593, FA09DRAFT_161535, FA09DRAFT_332070, FA09DRAFT_363125, FA09DRAFT_363303, FA09DRAFT_332909, FA09DRAFT_302297, FA09DRAFT_339943, FA09DRAFT_331332, FA09DRAFT_331850, FA09DRAFT_140940, FA09DRAFT_321157, FA09DRAFT_321171, FA09DRAFT_331098, FA09DRAFT_329518, FA09DRAFT_295740, FA09DRAFT_316267, FA09DRAFT_295188, FA09DRAFT_201176, FA09DRAFT_328422, FA09DRAFT_337782, FA09DRAFT_327505, FA09DRAFT_345289, FA09DRAFT_293244, FA09DRAFT_304253, FA09DRAFT_358257, FA09DRAFT_292578
Lysine biosynthetic process, and Aconitate hydratase activity: FA09DRAFT_332933, FA09DRAFT_332284, FA09DRAFT_330506, FA09DRAFT_16548, FA09DRAFT_110028, FA09DRAFT_327691
Oxidoreductase activity, acting on the aldehyde or oxo group of donors, disulfide as acceptor, and 2-oxo acid dehydrogenase, lipoyl-binding site: FA09DRAFT_332722, FA09DRAFT_322716, FA09DRAFT_331830, FA09DRAFT_323876, FA09DRAFT_332118, FA09DRAFT_326411, FA09DRAFT_331983, FA09DRAFT_331385, FA09DRAFT_318528, FA09DRAFT_329878, FA09DRAFT_329770, FA09DRAFT_295907, FA09DRAFT_293914, FA09DRAFT_324084, FA09DRAFT_291706
Dihydrolipoyl dehydrogenase complex, and Pyruvate dehydrogenase complex: FA09DRAFT_323876, FA09DRAFT_332118, FA09DRAFT_331983, FA09DRAFT_331385, FA09DRAFT_318528, FA09DRAFT_329878, FA09DRAFT_295907, FA09DRAFT_293914, FA09DRAFT_324084, FA09DRAFT_291706
Pyruvate dehydrogenase complex: FA09DRAFT_332118, FA09DRAFT_331385, FA09DRAFT_329878, FA09DRAFT_324084, FA09DRAFT_291706
